16S rRNA modification in Verrucomicrobium spinosum DSM 4136 JCM 18804

Genome GCF_000172155.1 (Verrucomicrobiota); 8 of 16 orthologous groups present.

- RsmA, 16S rRNA A1518 and A1519 N6-dimethyltransferase RsmA/KsgA/DIM1 (COG0030; EC 2.1.1.182): VSP_RS43380 (WP_044134314.1, 434 aa)
  adenosine(1518)/adenosine(1519) in 16S rRNA + 4 S-adenosyl-L-methionine = N(6)-dimethyladenosine(1518)/N(6)-dimethyladenosine(1519) in 16S rRNA + 4 S-adenosyl-L-homocysteine + 4 H(+)
- RsmB, 16S rRNA C967 or C1407 C5-methylase, RsmB/RsmF family (COG0144; EC 2.1.1.176): VSP_RS09640 (WP_009960292.1, 408 aa), VSP_RS14630 (WP_009961484.1, 414 aa)
  cytidine(967) in 16S rRNA + S-adenosyl-L-methionine = 5-methylcytidine(967) in 16S rRNA + S-adenosyl-L-homocysteine + H(+)
- RsmD, 16S rRNA G966 N2-methylase RsmD (COG0742; EC 2.1.1.171): VSP_RS37375 (WP_053332388.1, 226 aa)
  guanosine(966) in 16S rRNA + S-adenosyl-L-methionine = N(2)-methylguanosine(966) in 16S rRNA + S-adenosyl-L-homocysteine + H(+)
- RsmE, 16S rRNA U1498 N3-methylase RsmE (COG1385; EC 2.1.1.193): VSP_RS00050 (WP_009957896.1, 253 aa)
  uridine(1498) in 16S rRNA + S-adenosyl-L-methionine = N(3)-methyluridine(1498) in 16S rRNA + S-adenosyl-L-homocysteine + H(+)
- RmsH, 16S rRNA C1402 N4-methylase RsmH (COG0275; EC 2.1.1.199): VSP_RS19480 (WP_009962795.1, 331 aa), VSP_RS29410 (WP_009965240.1, 352 aa)
  cytidine(1402) in 16S rRNA + S-adenosyl-L-methionine = N(4)-methylcytidine(1402) in 16S rRNA + S-adenosyl-L-homocysteine + H(+)
- RsmI, 16S rRNA C1402 (ribose-2'-O) methylase RsmI (COG0313; EC 2.1.1.198): VSP_RS16890 (WP_009962138.1, 247 aa)
  cytidine(1402) in 16S rRNA + S-adenosyl-L-methionine = 2'-O-methylcytidine(1402) in 16S rRNA + S-adenosyl-L-homocysteine + H(+)
- RsuA, 16S rRNA U516 or 23S rRNA U2605 pseudouridylate synthase RsuA (COG1187; EC 5.4.99.19): VSP_RS02125 (WP_009958415.1, 189 aa), VSP_RS04270 (WP_009958989.1, 229 aa), VSP_RS25780 (WP_009964332.1, 235 aa), VSP_RS39140 (WP_081452461.1, 365 aa)
  uridine(516) in 16S rRNA = pseudouridine(516) in 16S rRNA
- YbeY, 16S rRNA maturation RNase YbeY (COG0319): VSP_RS35620 (WP_009961738.1, 141 aa)
Not found in this genome: RsmC (COG2813), RsmG (COG0357), RimM (COG0806), IMP4 (COG2136), Nop10 (COG2260), Tsr3 (COG2042), GAR1 (COG3277), RlmE (COG0293)
